Lipoprotein biosynthesis (N-acyl transfer) in Chromohalobacter marismortui

Class: Protein modification. Proteins placed by automatic annotation (unreviewed entries).

Member: apolipoprotein N-acyltransferase (EC 2.3.1.269). Genes: lnt (C8E00_103537, A0A4R7NQF6)
  N-terminal S-1,2-diacyl-sn-glyceryl-L-cysteinyl-[lipoprotein] + a glycerophospholipid = N-acyl-S-1,2-diacyl-sn-glyceryl-L-cysteinyl-[lipoprotein] + a 2-acyl-sn-glycero-3-phospholipid + H(+) [RHEA:48228]
